ABC transporters in Ogataea polymorpha
Subsystem of MERGEMODELS (hanpo-GEM), a genome-scale metabolic model of Ogataea polymorpha. It holds 10 reactions and 2 genes.

1. fatty acyl-CoA transport via ABC system (C12:0)
   ATP [cytoplasm] + H2O [cytoplasm] + lauroyl-CoA [cytoplasm] => ADP [cytoplasm] + H+ [cytoplasm] + lauroyl-CoA [peroxisome] + phosphate [cytoplasm]
   Genes: Hanpo2_15568 and Hanpo2_94548
   Note: Included by getModelFromHomology

2. fatty acyl-CoA transport via ABC system (C14:0)
   ATP [cytoplasm] + H2O [cytoplasm] + myristoyl-CoA [cytoplasm] => ADP [cytoplasm] + H+ [cytoplasm] + myristoyl-CoA [peroxisome] + phosphate [cytoplasm]
   Genes: Hanpo2_15568 and Hanpo2_94548
   Note: Included by getModelFromHomology

3. fatty acyl-CoA transport via ABC system (C16:0)
   ATP [cytoplasm] + H2O [cytoplasm] + palmitoyl-CoA [cytoplasm] => ADP [cytoplasm] + H+ [cytoplasm] + palmitoyl-CoA [peroxisome] + phosphate [cytoplasm]
   Genes: Hanpo2_15568 and Hanpo2_94548
   Note: Included by getModelFromHomology

4. fatty acyl-CoA transport via ABC system (C16:1)
   ATP [cytoplasm] + H2O [cytoplasm] + palmitoleoyl-CoA(4-) [cytoplasm] => ADP [cytoplasm] + H+ [cytoplasm] + phosphate [cytoplasm] + palmitoleoyl-CoA(4-) [peroxisome]
   Genes: Hanpo2_15568 and Hanpo2_94548
   Note: Included by getModelFromHomology

5. fatty acyl-CoA transport via ABC system (C18:0)
   ATP [cytoplasm] + H2O [cytoplasm] + stearoyl-CoA [cytoplasm] => ADP [cytoplasm] + H+ [cytoplasm] + phosphate [cytoplasm] + stearoyl-CoA [peroxisome]
   Genes: Hanpo2_15568 and Hanpo2_94548
   Note: Included by getModelFromHomology

6. fatty acyl-CoA transport via ABC system (C18:1)
   ATP [cytoplasm] + H2O [cytoplasm] + oleoyl-CoA [cytoplasm] => ADP [cytoplasm] + H+ [cytoplasm] + oleoyl-CoA [peroxisome] + phosphate [cytoplasm]
   Genes: Hanpo2_15568 and Hanpo2_94548
   Note: Included by getModelFromHomology

7. fatty acyl-CoA transport via ABC system (C20:0)
   ATP [cytoplasm] + H2O [cytoplasm] + icosanoyl-CoA [cytoplasm] => ADP [cytoplasm] + H+ [cytoplasm] + phosphate [cytoplasm] + icosanoyl-CoA [peroxisome]
   Genes: Hanpo2_15568 and Hanpo2_94548
   Note: Included by getModelFromHomology

8. fatty acyl-CoA transport via ABC system (C22:0)
   ATP [cytoplasm] + H2O [cytoplasm] + docosanoyl-CoA [cytoplasm] => ADP [cytoplasm] + H+ [cytoplasm] + phosphate [cytoplasm] + docosanoyl-CoA [peroxisome]
   Genes: Hanpo2_15568 and Hanpo2_94548
   Note: Included by getModelFromHomology

9. fatty acyl-CoA transport via ABC system (C24:0)
   ATP [cytoplasm] + H2O [cytoplasm] + tetracosanoyl-CoA [cytoplasm] => ADP [cytoplasm] + H+ [cytoplasm] + phosphate [cytoplasm] + tetracosanoyl-CoA [peroxisome]
   Genes: Hanpo2_15568 and Hanpo2_94548
   Note: Included by getModelFromHomology

10. fatty acyl-CoA transport via ABC system (C26:0)
   ATP [cytoplasm] + H2O [cytoplasm] + hexacosanoyl-CoA [cytoplasm] => ADP [cytoplasm] + H+ [cytoplasm] + hexacosanoyl-CoA [peroxisome] + phosphate [cytoplasm]
   Genes: Hanpo2_15568 and Hanpo2_94548
   Note: Included by getModelFromHomology

Genes: Hanpo2_15568, Hanpo2_94548